Heme biosynthesis in Candidatus Carsonella ruddii DC

Genome GCF_000441575.1 (Gammaproteobacteria); 1 of 14 orthologous groups present.

- GlnS, Glutamyl-tRNA synthetase (COG0008; EC 6.1.1.17): CRDC_RS00465 (WP_020915802.1, 388 aa), CRDC_RS00665 (WP_020915839.1, 325 aa)
  tRNA(Glu) + L-glutamate + ATP = L-glutamyl-tRNA(Glu) + AMP + diphosphate
Not found in this genome: HemA (COG0373), HemL (COG0001), HemB (COG0113), HemC (COG0181), HemD (COG1587), HemE (COG0407), HemF (COG0408), HemN (COG0635), FldA (COG0716), HemY (COG1232), HemJ (COG1981), HemH (COG0276), CysG2 (COG1648)
